AGORA2 Marvinbryantia foexigens I 52 DSM 14469: Nucleotide salvage pathway
Organism: Marvinbryantia foexigens I 52 DSM 14469
3 reactions and 2 genes.
Reactions are grouped by the subsystem they have in other AGORA2 strains.

1. Adenine Phosphoribosyltransferase (ADPT), EC 2.4.2.7, 2.4.2.8
   Adenine + 5-Phospho-alpha-D-ribose 1-diphosphate -> AMP + Diphosphate  (cytoplasm)
   Genes: 478749.5.peg.991
   Rhea 16612; KEGG R00190; MetaNetX MNXR95482

2. Guanine Phosphoribosyltransferase (GUAPRT), EC 2.4.2.22, 2.4.2.7, 2.4.2.8
   Guanine + 5-Phospho-alpha-D-ribose 1-diphosphate -> GMP + Diphosphate  (cytoplasm)
   Genes: 478749.5.peg.2097
   Rhea 25427; KEGG R01229; MetaNetX MNXR100409

3. Hypoxanthine Phosphoribosyltransferase (Hypoxanthine) (HXPRT), EC 2.4.2.8
   Hypoxanthine + 5-Phospho-alpha-D-ribose 1-diphosphate -> IMP + Diphosphate  (cytoplasm)
   Genes: 478749.5.peg.2097
   Rhea 17976; KEGG R01132; MetaNetX MNXR100752